A KEGG organism pathway
Organism: Hyaena hyaena (striped hyena) (Eukaryotes > Animals > Mammals > Carnivora)
The steps and any description are KEGG's general ones. This genome's genes are matched to them by orthology.

[Interactions and regulation (reference wiring, genes placed by orthology)]
  GSK3B inhibits CCND1/CCND2/CCND3 by phosphorylation.
  The complex of RBL1 + E2F4/E2F5 + TFDP1/TFDP2 represses expression of MYC.
  MYC inhibits ZBTB17.
  ZBTB17 induces expression of CDKN2B.
  CDKN2B inhibits the complex of CDK4/CDK6 + CCND1/CCND2/CCND3.
  The complex of CDK4/CDK6 + CCND1/CCND2/CCND3 inhibits RBL1/RBL2 and RB1 by phosphorylation.
  RBL1/RBL2 dissociates from the complex of TFDP1/TFDP2 + E2F4/E2F5.
  RB1 dissociates from the complex of TFDP1/TFDP2 + E2F1/E2F2/E2F3.
  The complex of TFDP1/TFDP2 + E2F1/E2F2/E2F3 induces expression of CCNE2/CCNE1.
  The complex of SMAD4 + SMAD2/SMAD3 induces expression of CDKN2B and CDKN1A.
  The complex of SMAD4 + SMAD2/SMAD3 represses expression of MYC.
  CDKN1A inhibits the complex of CDK4/CDK6 + CCND1/CCND2/CCND3, the complex of CDK2 + CCNE2/CCNE1 and the complex of CDK2 + CCNA2/CCNA1.
  The complex of CDK2 + CCNE2/CCNE1 inhibits CDKN1B/CDKN1C and RB1 by phosphorylation.
  CDKN1B/CDKN1C binds the complex of CDK4/CDK6 + CCND1/CCND2/CCND3.
  CDKN1B/CDKN1C inhibits the complex of CDK2 + CCNA2/CCNA1.
  The complex of CDK2 + CCNA2/CCNA1 inhibits CDC6, RB1, E2F1/E2F2/E2F3 and FZR1 by phosphorylation.
  TGFB1/TGFB2/TGFB3 indirectly activates SMAD2/SMAD3.
  The complex of SKP1 group (SKP1, CUL1, RBX1, 120237069 [SKP1], 120249038 [SKP1], 120234672 [RBX1], 120236827 [RBX1]) + SKP2 inhibits CDKN1B/CDKN1C and CDKN1A by ubiquitination.
  CDKN2A inhibits MDM2/120234269 [MDM2].
  MDM2/120234269 [MDM2] inhibits RB1 and TP53.
  TP53 induces expression of CDKN1A, GADD45A/GADD45G/GADD45B and SFN.
  GADD45A/GADD45G/GADD45B activates PCNA.
  GADD45A/GADD45G/GADD45B inhibits CCNB1/CCNB2/CCNB3.
  PCNA inhibits the complex of CDK4/CDK6 + CCND1/CCND2/CCND3.
  SFN inhibits CCNB1/CCNB2/CCNB3.
  EP300/CREBBP activates TP53.
  PRKDC activates TP53 by phosphorylation.
  ATM/ATR activates TP53 and CHEK1/CHEK2 by phosphorylation.
  CHEK1/CHEK2 activates TP53 by phosphorylation.
  CHEK1/CHEK2 inhibits CDC25A and CDC25B/CDC25C by phosphorylation.
  CDC25A activates CDK4/CDK6, CDK2 and CDK1 by dephosphorylation.
  CDC25B/CDC25C activates CDK1 by dephosphorylation.
  TTK activates MAD1L1 by phosphorylation.
  MAD1L1 activates MAD2L1/MAD2L2.
  CDKN2A inhibits the complex of CDK4/CDK6 + CCND1/CCND2/CCND3.
  CDKN2C inhibits the complex of CDK4/CDK6 + CCND1/CCND2/CCND3.
  CDKN2D inhibits the complex of CDK4/CDK6 + CCND1/CCND2/CCND3.
  BUB1 binds BUB3.
  YWHAQ group (YWHAQ, YWHAZ, YWHAB, YWHAE, YWHAH, YWHAG) binds CDC25B/CDC25C.
  The complex of BUB1B + MAD2L1/MAD2L2 + BUB3 inhibits ANAPC1 group (ANAPC1, ANAPC2, CDC27, ANAPC4, ANAPC5, CDC16, ANAPC7, CDC23, ANAPC10, ANAPC11, CDC26, ANAPC13, ANAPC15, ANAPC16, 120247214 [APC13]).
  The complex of CDC20 + ANAPC1 group inhibits PTTG1 by ubiquitination.
  The complex of CDC20 + ANAPC1 group indirectly activates the complex of FZR1 + ANAPC1 group.
  PTTG1 inhibits ESPL1.
  ESPL1 inhibits the complex of SMC3 + STAG2 group (STAG2, STAG1, 120227288 [STAG1_2], 120240558 [STAG1_2]) + RAD21 + SMC1A/SMC1B.
  The complex of FZR1 + ANAPC1 group inhibits PLK1 by ubiquitination.
  PLK1 activates CDC25B/CDC25C by phosphorylation.
  PLK1 inhibits PKMYT1 by phosphorylation.
  PKMYT1 inhibits CDK1 by phosphorylation.
  The complex of CDK7 + CCNH activates CDK1 and CDK2 by phosphorylation.
  The complex of CDK1 + CCNA2/CCNA1 phosphorylates RB1.
  The complex of CDK1 + CCNB1/CCNB2/CCNB3 activates PLK1 by phosphorylation.
  The complex of SKP1 group + SKP2 inhibits the complex of CDK2 + CCNE2/CCNE1 by ubiquitination.
  ABL1 binds RB1.
  HDAC1/HDAC2 binds RB1.
  WEE2/WEE1 inhibits CDK1 by phosphorylation.
  The complex of FBXO5 + ANAPC1 group inhibits FZR1.
  CDC14A/CDC14B activates the complex of FZR1 + ANAPC1 group by dephosphorylation.
  TP53 represses expression of CDKN1A.
  CDKN1A indirectly inhibits FBXO5.

[Genes]
  TTK (120219608): dual specificity protein kinase TTK isoform X1 [K08866; EC 2.7.12.1]
  CCNE2 (120219657): G1/S-specific cyclin-E2 [K06626]
  TICRR (120219774): treslin [K26117]
  CDK2 (120219963): cyclin-dependent kinase 2 isoform X1 [K02206; EC 2.7.11.22]
  ESCO2 (120220292): N-acetyltransferase ESCO2 [K11268; EC 2.3.1.-]
  MCM3 (120220392): DNA replication licensing factor MCM3 [K02541; EC 5.6.2.3]
  ORC2 (120220693): origin recognition complex subunit 2 [K02604]
  CDC25C (120220748): M-phase inducer phosphatase 3 isoform X1 [K05867; EC 3.1.3.48]
  CDC23 (120220759): cell division cycle protein 23 homolog [K03355]
  RB1 (120220837): retinoblastoma-associated protein [K06618]
  ESCO1 (120220861): N-acetyltransferase ESCO1 isoform X1 [K11268; EC 2.3.1.-]
  SMAD3 (120221278): mothers against decapentaplegic homolog 3 [K23605]
  TGFB2 (120221741): transforming growth factor beta-2 proprotein isoform X1 [K13376]
  ATR (120221751): serine/threonine-protein kinase ATR isoform X1 [K06640; EC 2.7.11.1]
  ORC3 (120221837): origin recognition complex subunit 3 isoform X1 [K02605]
  SGO1 (120222026): shugoshin 1 isoform X1 [K11580]
  HDAC8 (120222162): histone deacetylase 8 isoform X1 [K11405; EC 3.5.1.98]
  DBF4B (120222270): protein DBF4 homolog B isoform X1 [K06629]
  PPP2R1A (120222367): serine/threonine-protein phosphatase 2A 65 kDa regulatory subunit A alpha isoform [K03456]
  ANAPC2 (120222773): anaphase-promoting complex subunit 2 [K03349]
  SMC1A (120222958): structural maintenance of chromosomes protein 1A isoform X1 [K06636]
  PPP2CB (120223033): serine/threonine-protein phosphatase 2A catalytic subunit beta isoform [K04382; EC 3.1.3.16]
  CCNB3 (120223135): G2/mitotic-specific cyclin-B3 [K21771]
  CDKN2A (120223233): cyclin-dependent kinase inhibitor 2A isoform X1 [K06621]
  CDKN2B (120223236): cyclin-dependent kinase 4 inhibitor B [K04685]
  TFDP1 (120223459): transcription factor Dp-1 isoform X1 [K04683]
  CDC16 (120223462): cell division cycle protein 16 homolog isoform X1 [K03353]
  CCNH (120224109): cyclin-H [K06634]
  DBF4 (120224230): LOW QUALITY PROTEIN: protein DBF4 homolog A [K06629]
  ATRX (120224489): transcriptional regulator ATRX isoform X1 [K10779]
  E2F4 (120224881): transcription factor E2F4 [K04682]
  CDT1 (120225275): DNA replication factor Cdt1 [K10727]
  PRKDC (120225456): DNA-dependent protein kinase catalytic subunit [K06642; EC 2.7.11.1]
  MCM4 (120225462): DNA replication licensing factor MCM4 [K02212; EC 5.6.2.3]
  MCM7 (120225537): DNA replication licensing factor MCM7 isoform X1 [K02210; EC 5.6.2.3]
  120225924: pachytene checkpoint protein 2 [K22399]
  ORC5 (120226286): origin recognition complex subunit 5 [K02607]
  CDC25B (120226460): M-phase inducer phosphatase 2 isoform X1 [K05866; EC 3.1.3.48]
  PCNA (120226610): proliferating cell nuclear antigen [K04802]
  ANAPC10 (120226714): anaphase-promoting complex subunit 10 [K03357]
  CHEK2 (120227007): serine/threonine-protein kinase Chk2 isoform X1 [K06641; EC 2.7.11.1]
  120227288: cohesin complex subunit SA-1/2 [K06671]
  YWHAH (120227869): 14-3-3 protein eta [K16198]
  MAD1L1 (120227955): mitotic spindle assembly checkpoint protein MAD1 isoform X1 [K06679]
  ANAPC11 (120228206): anaphase-promoting complex subunit 11 [K03358]
  PDS5A (120228529): sister chromatid cohesion protein PDS5 homolog A [K11267]
  RBL1 (120228633): retinoblastoma-like protein 1 [K04681]
  MTBP (120228658): Mdm2-binding protein [K26116]
  RAD21 (120228674): double-strand-break repair protein rad21 homolog [K06670]
  CDC6 (120228989): cell division control protein 6 homolog isoform X1 [K02213]
  MAU2 (120229302): MAU2 chromatid cohesion factor homolog isoform X1 [K11266]
  CDC25A (120229362): M-phase inducer phosphatase 1 isoform X1 [K06645; EC 3.1.3.48]
  CDC14A (120229442): dual specificity protein phosphatase CDC14A isoform X1 [K06639; EC 3.1.3.16, 3.1.3.48]
  SMAD2 (120229672): mothers against decapentaplegic homolog 2 isoform X1 [K04500]
  SMAD4 (120229684): mothers against decapentaplegic homolog 4 [K04501]
  ZBTB17 (120229780): zinc finger and BTB domain-containing protein 17 isoform X1 [K10500]
  ATM (120229863): serine-protein kinase ATM isoform X1 [K04728; EC 2.7.11.1]
  PPP2R1B (120229915): serine/threonine-protein phosphatase 2A 65 kDa regulatory subunit A beta isoform isoform X1 [K03456]
  ABL1 (120230153): tyrosine-protein kinase ABL1 isoform X1 [K06619; EC 2.7.10.2]
  MCM6 (120230392): DNA replication licensing factor MCM6 [K02542; EC 5.6.2.3]
  PPP2R5A (120230498): serine/threonine-protein phosphatase 2A 56 kDa regulatory subunit alpha isoform isoform X1 [K11584]
  MCM5 (120230745): DNA replication licensing factor MCM5 [K02209; EC 5.6.2.3]
  CCNB2 (120230878): G2/mitotic-specific cyclin-B2 [K21770]
  YWHAQ (120231148): 14-3-3 protein theta [K16197]
  PPP2R5D (120231211): serine/threonine-protein phosphatase 2A 56 kDa regulatory subunit delta isoform isoform X1 [K11584]
  MAD2L1BP (120231256): MAD2L1-binding protein [K26093]
  TP53 (120231386): cellular tumor antigen p53 isoform X1 [K04451]
  HDAC1 (120231446): histone deacetylase 1 isoform X1 [K06067; EC 3.5.1.98]
  AURKB (120231474): aurora kinase B isoform X1 [K11479; EC 2.7.11.1]
  ANAPC1 (120231585): anaphase-promoting complex subunit 1 [K03348]
  BUB1 (120231597): mitotic checkpoint serine/threonine-protein kinase BUB1 [K02178; EC 2.7.11.1]
  CCNE1 (120231725): G1/S-specific cyclin-E1 [K06626]
  TGFB3 (120231992): transforming growth factor beta-3 proprotein isoform X1 [K13377]
  SFN (120232014): 14-3-3 protein sigma [K06644]
  KNL1 (120232275): kinetochore scaffold 1 [K11542]
  BUB1B (120232293): mitotic checkpoint serine/threonine-protein kinase BUB1 beta [K06637; EC 2.7.11.1]
  GADD45A (120232638): growth arrest and DNA damage-inducible protein GADD45 alpha [K04402]
  WAPL (120232784): wings apart-like protein homolog isoform X1 [K25163]
  YWHAZ (120232842): 14-3-3 protein zeta/delta [K16197]
  E2F2 (120232903): transcription factor E2F2 [K09389]
  WEE2 (120232995): wee1-like protein kinase 2 [K06632; EC 2.7.11.1]
  FBXO5 (120233032): F-box only protein 5 isoform X1 [K10292]
  PLK1 (120233285): serine/threonine-protein kinase PLK1 [K06631; EC 2.7.11.21]
  SMC1B (120233334): structural maintenance of chromosomes protein 1B [K06636]
  MAD2L2 (120233630): mitotic spindle assembly checkpoint protein MAD2B [K13728]
  CDKN1A (120233834): cyclin-dependent kinase inhibitor 1 [K06625]
  CDKN1C (120233865): cyclin-dependent kinase inhibitor 1C [K09993]
  CCND1 (120233874): G1/S-specific cyclin-D1 [K04503]
  120234269: LOW QUALITY PROTEIN: E3 ubiquitin-protein ligase Mdm2-like [K06643; EC 2.3.2.27]
  RBX1 (120234320): E3 ubiquitin-protein ligase RBX1 [K03868; EC 2.3.2.32]
  DDX11 (120234500): ATP-dependent DNA helicase DDX11 isoform X1 [K11273; EC 5.6.2.7]
  CDC7 (120234569): cell division cycle 7-related protein kinase isoform X1 [K02214; EC 2.7.11.1]
  120234672: E3 ubiquitin-protein ligase RBX1-like [K03868; EC 2.3.2.32]
  ANAPC4 (120234706): anaphase-promoting complex subunit 4 isoform X1 [K03351]
  EP300 (120235007): histone acetyltransferase p300 [K04498; EC 2.3.1.48]
  E2F3 (120235248): transcription factor E2F3 isoform X1 [K06620]
  BUB3 (120235548): mitotic checkpoint protein BUB3 isoform X1 [K02180]
  TRIP13 (120235604): pachytene checkpoint protein 2 homolog [K22399]
  ORC1 (120235926): origin recognition complex subunit 1 isoform X1 [K02603]
  CDC20 (120236058): cell division cycle protein 20 homolog [K03363]
  STAG2 (120236172): cohesin subunit SA-2 isoform X1 [K06671]
  CREBBP (120236454): E1A/CREB-binding protein [K04498; EC 2.3.1.48]
  CDC26 (120236502): anaphase-promoting complex subunit CDC26 isoform X1 [K03359]
  PDS5B (120236818): sister chromatid cohesion protein PDS5 homolog B isoform X1 [K11267]
  120236827: E3 ubiquitin-protein ligase RBX1-like [K03868; EC 2.3.2.32]
  CDKN1B (120236900): cyclin-dependent kinase inhibitor 1B [K06624]
  120237069: S-phase kinase-associated protein 1-like [K03094]
  ANAPC7 (120237661): anaphase-promoting complex subunit 7 [K03354]
  RBL2 (120237907): retinoblastoma-like protein 2 isoform X1 [K16332]
  GADD45G (120237943): growth arrest and DNA damage-inducible protein GADD45 gamma [K04402]
  CCNA2 (120238030): cyclin-A2 [K06627]
  ORC6 (120238083): origin recognition complex subunit 6 [K02608]
  PPP2R5E (120238408): serine/threonine-protein phosphatase 2A 56 kDa regulatory subunit epsilon isoform isoform X1 [K11584]
  PPP2CA (120238508): serine/threonine-protein phosphatase 2A catalytic subunit alpha isoform [K04382; EC 3.1.3.16]
  SKP1 (120238518): S-phase kinase-associated protein 1 [K03094]
  CCND3 (120238692): G1/S-specific cyclin-D3 isoform X1 [K10152]
  CDC45 (120238800): cell division control protein 45 homolog [K06628]
  NDC80 (120239075): kinetochore protein NDC80 homolog isoform X1 [K11547]
  YWHAG (120239308): 14-3-3 protein gamma [K16198]
  ANAPC13 (120239528): anaphase-promoting complex subunit 13 [K12456]
  ORC4 (120240003): origin recognition complex subunit 4 isoform X1 [K02606]
  WEE1 (120240035): wee1-like protein kinase isoform X1 [K06632; EC 2.7.11.1]
  CDCA5 (120240152): sororin isoform X1 [K17390]
  PPP2R5B (120240155): serine/threonine-protein phosphatase 2A 56 kDa regulatory subunit beta isoform [K11584]
  120240558: cohesin complex subunit SA-1/2 [K06671]
  PTTG1 (120240587): securin isoform X1 [K06635]
  CDKN2C (120240620): cyclin-dependent kinase 4 inhibitor C [K06622]
  MDM2 (120240795): E3 ubiquitin-protein ligase Mdm2 isoform X1 [K06643; EC 2.3.2.27]
  CDC14B (120240828): dual specificity protein phosphatase CDC14B isoform X1 [K06639; EC 3.1.3.16, 3.1.3.48]
  MYC (120240874): myc proto-oncogene protein [K04377]
  PKMYT1 (120241525): membrane-associated tyrosine- and threonine-specific cdc2-inhibitory kinase [K06633; EC 2.7.11.1]
  FZR1 (120242073): fizzy-related protein homolog isoform X1 [K03364]
  GADD45B (120242325): growth arrest and DNA damage-inducible protein GADD45 beta [K04402]
  YWHAB (120242603): 14-3-3 protein beta/alpha [K16197]
  TFDP2 (120242654): transcription factor Dp-2 isoform X1 [K09392]
  MCM2 (120242733): DNA replication licensing factor MCM2 [K02540; EC 5.6.2.3]
  E2F1 (120242807): transcription factor E2F1 [K17454]
  GSK3B (120242922): glycogen synthase kinase-3 beta isoform X1 [K03083; EC 2.7.11.26]
  TGFB1 (120243258): transforming growth factor beta-1 proprotein isoform X1 [K13375]
  HDAC2 (120243735): LOW QUALITY PROTEIN: histone deacetylase 2 [K06067; EC 3.5.1.98]
  CHEK1 (120243919): serine/threonine-protein kinase Chk1 [K02216; EC 2.7.11.1]
  CDK1 (120244139): cyclin-dependent kinase 1 [K02087; EC 2.7.11.22, 2.7.11.23]
  NIPBL (120244153): nipped-B-like protein isoform X1 [K06672]
  SKP2 (120244162): S-phase kinase-associated protein 2 [K03875]
  CDC27 (120244248): cell division cycle protein 27 homolog isoform X1 [K03350]
  SMC3 (120244301): structural maintenance of chromosomes protein 3 [K06669]
  CDKN2D (120244409): cyclin-dependent kinase 4 inhibitor D [K06623]
  PPP2R5C (120244579): serine/threonine-protein phosphatase 2A 56 kDa regulatory subunit gamma isoform isoform X1 [K11584]
  CCNA1 (120245010): cyclin-A1 [K06627]
  ANAPC15 (120245117): anaphase-promoting complex subunit 15 isoform X1 [K25228]
  YWHAE (120245536): 14-3-3 protein epsilon [K06630]
  E2F5 (120246140): transcription factor E2F5 isoform X1 [K04682]
  MAD2L1 (120246345): mitotic spindle assembly checkpoint protein MAD2A [K02537]
  CUL1 (120246394): cullin-1 [K03347]
  120247214: LOW QUALITY PROTEIN: anaphase-promoting complex subunit 13-like [K12456]
  ESPL1 (120247237): separin [K02365; EC 3.4.22.49]
  CDK6 (120247482): cyclin-dependent kinase 6 [K02091; EC 2.7.11.22]
  ANAPC16 (120247570): anaphase-promoting complex subunit 16 [K25229]
  CCND2 (120247732): G1/S-specific cyclin-D2 [K10151]
  ANAPC5 (120247819): anaphase-promoting complex subunit 5 isoform X1 [K03352]
  CDK7 (120247948): cyclin-dependent kinase 7 isoform X1 [K02202; EC 2.7.11.22, 2.7.11.23]
  CCNB1 (120247955): G2/mitotic-specific cyclin-B1 [K05868]
  CDK4 (120248012): cyclin-dependent kinase 4 [K02089; EC 2.7.11.22]
  STAG1 (120248226): cohesin subunit SA-1 [K06671]
  120249038: LOW QUALITY PROTEIN: S-phase kinase-associated protein 1-like [K03094]

Name of this pathway: Cell cycle - Hyaena hyaena (striped hyena)
KEGG pathway hhv04110
Class: Cellular Processes > Cell growth and death

Mitotic cell cycle progression is accomplished through a reproducible sequence of events, DNA replication (S phase) and mitosis (M phase) separated temporally by gaps known as G1 and G2 phases. Cyclin-dependent kinases (CDKs) are key regulatory enzymes, each consisting of a catalytic CDK subunit and an activating cyclin subunit. CDKs regulate the cell's progression through the phases of the cell cycle by modulating the activity of key substrates. Downstream targets of CDKs include transcription factor E2F and its regulator Rb. Precise activation and inactivation of CDKs at specific points in the cell cycle are required for orderly cell division. Cyclin-CDK inhibitors (CKIs), such as p16Ink4a, p15Ink4b, p27Kip1, and p21Cip1, are involved in the negative regulation of CDK activities, thus providing a pathway through which the cell cycle is negatively regulated. Eukaryotic cells respond to DNA damage by activating signaling pathways that promote cell cycle arrest and DNA repair. In response to DNA damage, the checkpoint kinase ATM phosphorylates and activates Chk2, which in turn directly phosphorylates and activates p53 tumor suppressor protein. p53 and its transcriptional targets play an important role in both G1 and G2 checkpoints. ATR-Chk1-mediated protein degradation of Cdc25A protein phosphatase is also a mechanism conferring intra-S-phase checkpoint activation.

[Related pathways]
  DNA replication; MAPK signaling pathway; Ubiquitin mediated proteolysis; Apoptosis
